A KEGG organism pathway
Organism: Aquirufa nivalisilvae (Prokaryotes > Bacteria > Bacteroidota > Aquirufa)
Projected from a reference pathway through KEGG orthologs, so not all of it need apply to this organism.

Reaction sequence 1
(1) Sedoheptulose 7-phosphate <=> D-glycero-beta-D-manno-Heptose 7-phosphate (R05645, EC 5.3.1.28). Catalysed by D-sedoheptulose 7-phosphate isomerase: gmhA (HME7025_00605).
(2) D-glycero-beta-D-manno-Heptose 7-phosphate => D-glycero-beta-D-manno-Heptose 1,7-bisphosphate. ATP + D-glycero-beta-D-manno-Heptose 7-phosphate <=> ADP + D-glycero-beta-D-manno-Heptose 1,7-bisphosphate (R05646, EC 2.7.1.167). Catalysed by D-glycero-beta-D-manno-heptose-7-phosphate kinase: HME7025_02217.
(3) D-glycero-beta-D-manno-Heptose 1,7-bisphosphate => D-glycero-beta-D-manno-Heptose 1-phosphate. D-glycero-beta-D-manno-Heptose 1,7-bisphosphate + H2O <=> D-glycero-beta-D-manno-Heptose 1-phosphate + Orthophosphate (R05647, EC 3.1.3.82). Catalysed by D-glycero-D-manno-heptose 1,7-bisphosphate phosphatase: gmhB (HME7025_00118).
(4) D-glycero-beta-D-manno-Heptose 1-phosphate => ADP-D-glycero-beta-D-manno-heptose. ATP + D-glycero-beta-D-manno-Heptose 1-phosphate <=> Diphosphate + ADP-D-glycero-beta-D-manno-heptose (R05644, EC 2.7.7.70). Catalysed by D-glycero-beta-D-manno-heptose 1-phosphate adenylyltransferase: gmhC (HME7025_00875).
(5) ADP-D-glycero-beta-D-manno-heptose <=> ADP-L-glycero-beta-D-manno-heptose (R05176, EC 5.1.3.20). Catalysed by ADP-L-glycero-D-manno-heptose 6-epimerase: gmhD (HME7025_01348).

Reaction sequence 2
(1) D-Ribulose 5-phosphate <=> D-Arabinose 5-phosphate. D-Arabinose 5-phosphate <=> D-Ribulose 5-phosphate (R01530, EC 5.3.1.13). Catalysed by arabinose-5-phosphate isomerase: kdsD (HME7025_02382).
(2) D-Arabinose 5-phosphate => 3-Deoxy-D-manno-octulosonate 8-phosphate. 3-Deoxy-D-manno-octulosonate 8-phosphate + Orthophosphate <=> Phosphoenolpyruvate + D-Arabinose 5-phosphate + H2O (R03254, EC 2.5.1.55). Catalysed by 2-dehydro-3-deoxyphosphooctonate aldolase (KDO 8-P synthase): kdsA (HME7025_00887).
(3) 3-Deoxy-D-manno-octulosonate 8-phosphate => 3-Deoxy-D-manno-octulosonate. 3-Deoxy-D-manno-octulosonate 8-phosphate + H2O <=> 3-Deoxy-D-manno-octulosonate + Orthophosphate (R03350, EC 3.1.3.45). Catalysed by 3-deoxy-D-manno-octulosonate 8-phosphate phosphatase (KDO 8-P phosphatase): kdsC (HME7025_00046).
(4) 3-Deoxy-D-manno-octulosonate => CMP-3-deoxy-D-manno-octulosonate. CTP + 3-Deoxy-D-manno-octulosonate <=> Diphosphate + CMP-3-deoxy-D-manno-octulosonate (R03351, EC 2.7.7.38). Catalysed by 3-deoxy-manno-octulosonate cytidylyltransferase (CMP-KDO synthetase): neuA (HME7025_01721).

Reaction sequence 3
(1) D-Glucose 1-phosphate => dTDP-glucose. dTTP + D-Glucose 1-phosphate <=> Diphosphate + dTDP-glucose (R02328, EC 2.7.7.24). Catalysed by glucose-1-phosphate thymidylyltransferase: rfbA (HME7025_01632), glgC (HME7025_01977).
(2) dTDP-glucose => dTDP-4-oxo-6-deoxy-D-glucose. dTDP-glucose <=> dTDP-4-oxo-6-deoxy-D-glucose + H2O (R06513, EC 4.2.1.46). Catalysed by dTDP-glucose 4,6-dehydratase: HME7025_01631, uxs1 (HME7025_01709).
(3) dTDP-4-oxo-6-deoxy-D-glucose <=> dTDP-4-dehydro-beta-L-rhamnose (R06514, EC 5.1.3.13). Catalysed by dTDP-4-dehydrorhamnose 3,5-epimerase: rfbC (HME7025_00014), HME7025_01658.
(4) dTDP-4-dehydro-beta-L-rhamnose => dTDP-L-rhamnose. dTDP-L-rhamnose + NADP+ <=> dTDP-4-dehydro-beta-L-rhamnose + NADPH + H+ (R02777, EC 1.1.1.133). Catalysed by dTDP-4-dehydrorhamnose reductase: rfbD (HME7025_02038).

Reaction sequence 4
(1) GDP-mannose => GDP-4-dehydro-6-deoxy-D-mannose. GDP-mannose <=> GDP-4-dehydro-6-deoxy-D-mannose + H2O (R00888, EC 4.2.1.47). Catalysed by GDPmannose 4,6-dehydratase: gmdS (HME7025_00029).
(2) GDP-4-dehydro-6-deoxy-D-mannose => GDP-L-fucose. GDP-L-fucose + NADP+ <=> GDP-4-dehydro-6-deoxy-D-mannose + NADPH + H+ (R05692, EC 1.1.1.271). Catalysed by GDP-L-fucose synthase: HME7025_02374.

Reaction sequence 5 (genes listed for only part of it)
(1) Sedoheptulose 7-phosphate <=> D-glycero-alpha-D-manno-Heptose 7-phosphate (R09769, EC 5.3.1.28). Catalysed by D-sedoheptulose 7-phosphate isomerase: gmhA.
(2) D-glycero-alpha-D-manno-Heptose 7-phosphate => D-glycero-alpha-D-manno-Heptose 1,7-bisphosphate. Reaction R09770. No gene is listed for this step.
(3) D-glycero-alpha-D-manno-Heptose 1,7-bisphosphate => D-glycero-alpha-D-manno-Heptose 1-phosphate. D-glycero-alpha-D-manno-Heptose 1,7-bisphosphate + H2O <=> D-glycero-alpha-D-manno-Heptose 1-phosphate + Orthophosphate (R09771, EC 3.1.3.83). Catalysed by D-glycero-D-manno-heptose 1,7-bisphosphate phosphatase: gmhB.
(4) D-glycero-alpha-D-manno-Heptose 1-phosphate => GDP-D-glycero-alpha-D-manno-heptose. Reaction R09772. No gene is listed for this step.

Reaction sequence 6 (genes listed for only part of it)
(1) UDP-N-acetyl-alpha-D-glucosamine => UDP-N-acetyl-2-amino-2-deoxy-D-glucuronate. UDP-N-acetyl-alpha-D-glucosamine + 2 NAD+ + H2O <=> UDP-N-acetyl-2-amino-2-deoxy-D-glucuronate + 2 NADH + 2 H+ (R00421, EC 1.1.1.136). Catalysed by UDP-N-acetyl-D-glucosamine/UDP-N-acetyl-D-galactosamine dehydrogenase: wbpO (HME7025_02512).
(2) UDP-N-acetyl-2-amino-2-deoxy-D-glucuronate <=> UDP-N-acetyl-D-galactosaminuronic acid. Reaction R08706. No gene is listed for this step.
(3) From the substrate of step 1: UDP-N-acetyl-alpha-D-glucosamine => UDP-N-acetyl-D-galactosamine. Reaction R00418. No gene is listed for this step.
(4) UDP-N-acetyl-D-galactosamine => UDP-N-acetyl-D-galactosaminuronic acid. UDP-N-acetyl-D-galactosamine + 2 NAD+ + H2O <=> UDP-N-acetyl-D-galactosaminuronic acid + 2 NADH + 2 H+ (R06894, EC 1.1.1.-). Catalysed by UDP-N-acetyl-D-glucosamine/UDP-N-acetyl-D-galactosamine dehydrogenase: wbpO.

Further reactions
UDP-N-acetyl-alpha-D-glucosamine => UDP-2-acetamido-2,6-dideoxy-beta-L-arabino-hexos-4-ulose. UDP-N-acetyl-alpha-D-glucosamine <=> UDP-2-acetamido-2,6-dideoxy-beta-L-arabino-hexos-4-ulose + H2O (R09697, EC 4.2.1.115). Catalysed by UDP-N-acetylglucosamine 4,6-dehydratase: wbpP (HME7025_02510).
UDP-glucose => UDP-glucuronate. UDP-glucose + H2O + 2 NAD+ <=> UDP-glucuronate + 2 NADH + 2 H+ (R00286, EC 1.1.1.22). Catalysed by UDPglucose 6-dehydrogenase: ugdH (HME7025_01708).
2,4-Bis(acetamido)-2,4,6-trideoxy-beta-L-altropyranose => Pseudaminic acid. 2,4-Bis(acetamido)-2,4,6-trideoxy-beta-L-altropyranose + Phosphoenolpyruvate + H2O <=> Pseudaminic acid + Orthophosphate (R09841, EC 2.5.1.97). Catalysed by pseudaminic acid synthase: pseI (HME7025_02498).
CDP-3,6-dideoxy-D-glucose <=> CDP-3,6-dideoxy-D-mannose (R04266, EC 5.1.3.10). Catalysed by CDP-paratose 2-epimerase: rfbB (HME7025_00129), rfbE (HME7025_00130).
UDP-N-acetyl-alpha-D-glucosamine <=> UDP-N-acetyl-D-mannosamine (R00420, EC 5.1.3.14). Catalysed by UDP-N-acetylglucosamine 2-epimerase (non-hydrolysing): wecB (HME7025_00662), HME7025_02483.
D-Mannose 1-phosphate <=> GDP-mannose. GTP + D-Mannose 1-phosphate <=> Diphosphate + GDP-mannose (R00885, EC 2.7.7.13). Catalysed by mannose-1-phosphate guanylyltransferase: HME7025_00436.

The pathway described above: O-Antigen nucleotide sugar biosynthesis - Aquirufa nivalisilvae
KEGG pathway psez00541
Class: Metabolism > Glycan biosynthesis and metabolism

Modules complete in this genome
CMP-KDO biosynthesis, ribulose-5P => CMP-KDO (M00063)
ADP-LDmanHep biosynthesis, sedoheptulose-7P => ADP-LDmanHep (M00064)
dTDP-L-Rha biosynthesis, Glc-1P => dTDP-L-Rha (M00793)
GDP-L-Fuc biosynthesis, GDP-Man => GDP-L-Fuc (M01016)
